Protoporphyrin-IX biosynthesis in Lentzea albida

Class: Porphyrin-containing compound metabolism. Proteins placed by automatic annotation (unreviewed entries).

Sub-pathway: 5-aminolevulinate from L-glutamyl-tRNA(Glu)
Step 1 of 2: glutamyl-tRNA reductase (EC 1.2.1.70). Genes: hemA (SAMN04488000_108401, A0A1H9NZ78)
  (S)-4-amino-5-oxopentanoate + tRNA(Glu) + NADP(+) = L-glutamyl-tRNA(Glu) + NADPH + H(+) [RHEA:12344]
Step 2 of 2: glutamate-1-semialdehyde 2,1-aminomutase (EC 5.4.3.8). Genes: hemL (SAMN04488000_108411, A0A1H9P061)
  (S)-4-amino-5-oxopentanoate = 5-aminolevulinate [RHEA:14265]

Sub-pathway: coproporphyrinogen-III from 5-aminolevulinate
Step 1 of 4: porphobilinogen synthase (EC 4.2.1.24). Genes: SAMN04488000_108404 (A0A1H9NYT8)
  2 5-aminolevulinate = porphobilinogen + 2 H2O + H(+) [RHEA:24064]
Step 4 of 4: uroporphyrinogen decarboxylase (EC 4.1.1.37). Genes: hemE (SAMN04488000_118170, A0A1H9VJY7)
  uroporphyrinogen III + 4 H(+) = coproporphyrinogen III + 4 CO2 [RHEA:19865]
